Nucleotide interconversion in Bacteroides acidifaciens 1e8A
Subsystem of AGORA2 Bacteroides acidifaciens 1e8A, a genome-scale metabolic model of Bacteroides acidifaciens 1e8A, version 2.01. It holds 54 reactions and 34 genes.

- 2,3-cyclic UMP(1-) + H2O -> 3-UMP(2-) + H+ in the cytosol. 2,3-Cyclic UMP 3-nucleotidohydrolase (EC 3.1.4.16), encoded by VK10_RS02275.
- 2,3-Cyclic CMP + H2O -> 3-cmp + H+ in the cytosol. 2,3-Cyclic CMP 3-nucleotidohydrolase (EC 3.1.4.16), encoded by VK10_RS02275.
- 2,3-Cyclic AMP + H2O -> 3-AMP(2-) + H+ in the cytosol. 2,3-Cyclic AMP 3-nucleotidohydrolase (EC 3.1.4.16), encoded by VK10_RS02275.
- 2,3-Cyclic GMP + H2O -> 3-GMP + H+ in the cytosol. 2,3-Cyclic GMP 3-nucleotidohydrolase (EC 3.1.4.16), encoded by VK10_RS02275.
- AMP + ATP <-> 2 ADP in the cytosol. Adenylate Kinase (EC 2.7.4.3), encoded by VK10_RS15525.
- ATP -> 3,5-cyclic AMP(1-) + Diphosphate in the cytosol. Adenylate Cyclase (EC 4.6.1.1), encoded by VK10_RS02840 or VK10_RS02840.
- ADPribose + H2O -> AMP + 2 H+ + alpha-D-Ribose 5-phosphate in the cytosol. ADPribose Diphosphatase (EC 3.6.1.13), encoded by VK10_RS23800 or VK10_RS11300.
- L-aspartate + GTP + IMP -> N6-(1,2-Dicarboxyethyl)-AMP + GDP + 2 H+ + phosphate in the cytosol. Adenylosuccinate Synthase (EC 6.3.4.4), encoded by VK10_RS13410.
- AMP + H2O -> Adenine + alpha-D-Ribose 5-phosphate in the cytosol. AMP nucleosidase (EC 3.2.2.4), encoded by VK10_RS00650.
- Adenosine + phosphate <-> Adenine + alpha-D-Ribose 1-phosphate in the cytosol. Purine-Nucleoside Phosphorylase (Adenosine) (EC 2.4.2.1), encoded by VK10_RS14435 or VK10_RS12355.
- phosphate + xanthosine <-> alpha-D-Ribose 1-phosphate + Xanthine in the cytosol. Purine-Nucleoside Phosphorylase (Xanthosine) (EC 2.4.2.-, 2.4.2.1), encoded by VK10_RS12355 or VK10_RS14435.
- H2O + adenosine 3,5-bismonophosphate(4-) -> AMP + phosphate in the cytosol. 3, 5-Bisphosphate Nucleotidase (EC 3.1.3.7, 3.1.3.97), encoded by VK10_RS01905.
- ATP + Cytidine -> ADP + CMP + H+ in the cytosol. ATPcytidine 5-Phosphotransferase (EC 2.7.1.213, 2.7.1.48), encoded by VK10_RS01270 or VK10_RS23590.
- Cytidine + GTP -> CMP + GDP + H+ in the cytosol. cytidine kinase (GTP) (EC 2.7.1.213, 2.7.1.48), encoded by VK10_RS01270 or VK10_RS23590.
- ATP + CMP <-> ADP + CDP in the cytosol. Cytidylate Kinase (CMP) (EC 2.7.4.14, 2.7.4.25), encoded by VK10_RS15990 or VK10_RS06190.
- ATP + CDP <-> ADP + CTP in the cytosol. Nucleoside-Diphosphate Kinase (ATP:CDP) (EC 2.7.4.6), encoded by VK10_RS03465.
- CTP + Reduced thioredoxin -> dCTP + H2O + Oxidized thioredoxin in the cytosol. ribonucleoside-triphosphate reductase (CTP) (EC 1.17.4.2), encoded by VK10_RS14475.
- ATP + dCDP <-> ADP + dCTP in the cytosol. Nucleoside-Diphosphate Kinase (ATP:dCDP) (EC 2.7.4.6), encoded by VK10_RS03465.
- ATP + dCMP <-> ADP + dCDP in the cytosol. Cytidylate Kinase (dCMP) (EC 2.7.4.13, 2.7.4.14, 2.7.4.25), encoded by VK10_RS15990 or VK10_RS06190.
- ATP + dGMP <-> ADP + dGDP in the cytosol. Deoxyguanylate Kinase (dGMP:ATP) (EC 2.7.4.12, 2.7.4.13, 2.7.4.8), encoded by VK10_RS11040.
- ATP + dGDP <-> ADP + dGTP in the cytosol. Nucleoside-Diphosphate Kinase (ATP:dGDP) (EC 2.7.4.6), encoded by VK10_RS03465.
- dGTP + H2O -> Deoxyguanosine + triphosphate(5-) in the cytosol. Nucleoside triphosphate tripolyhydrolase (EC 3.1.5.1), encoded by VK10_RS02470.
- AMP + triphosphate(5-) <-> ADP + Diphosphate in the cytosol. adenylate kinase (Inorganic triphosphate) (EC 2.7.4.3), encoded by VK10_RS15525.
- ATP + Deoxyuridine -> ADP + dUMP + H+ in the cytosol. Deoxyuridine Kinase (ATP:Deoxyuridine) (EC 2.7.1.145, 2.7.1.21), encoded by VK10_RS07660 or VK10_RS20940 or VK10_RS25495.
- dUMP + 5,10-Methylenetetrahydrofolate -> 7,8-Dihydrofolate + dTMP in the cytosol. Thymidylate Synthase (EC 2.1.1.45), encoded by VK10_RS23090 or VK10_RS09155 or VK10_RS25840.
- ATP + dTMP -> ADP + dTDP in the cytosol. DTMP Kinase (EC 2.7.4.12, 2.7.4.13, 2.7.4.9), no gene assigned.
- ATP + dTDP <-> ADP + dTTP in the cytosol. Nucleoside-Diphosphate Kinase (ATP:dTDP) (EC 2.7.4.6), encoded by VK10_RS03465.
- Deoxyuridine + phosphate <-> 2-Deoxy-D-ribose 1-phosphate + uracil in the cytosol. Deoxyuridine Phosphorylase (EC 2.4.2.1, 2.4.2.2, 2.4.2.3, 2.4.2.4), encoded by VK10_RS14435 or VK10_RS12355.
- H2O + IMP + NAD+ -> H+ + NADH + Xanthosine 5-phosphate in the cytosol. IMP Dehydrogenase (EC 1.1.1.205), encoded by VK10_RS09535.
- ATP + L-glutamine + H2O + Xanthosine 5-phosphate -> AMP + L-glutamate + GMP + 2 H+ + Diphosphate in the cytosol. GMP Synthase (EC 6.3.5.2), encoded by VK10_RS11970 or VK10_RS18750.
- ATP + GMP <-> ADP + GDP in the cytosol. Guanylate Kinase (GMP:ATP) (EC 2.7.4.8), encoded by VK10_RS11040.
- dATP + GMP <-> dADP + GDP in the cytosol. guanylate kinase (GMPdATP) (EC 2.7.4.8), encoded by VK10_RS11040.
- ATP + dADP <-> ADP + dATP in the cytosol. Nucleoside-Diphosphate Kinase (ATP:dADP) (EC 2.7.4.6), encoded by VK10_RS03465.
- ATP + dAMP(2-) <-> ADP + dADP in the cytosol. ATP:AMP Phosphotransferase Ec:2.7.4.11, encoded by VK10_RS15525.
- GMP + H2O -> Guanosine + phosphate in the cytosol. 5-Nucleotidase (GMP) (EC 3.1.3.5), encoded by VK10_RS02275 or VK10_RS10550 or VK10_RS10545.
- H2O + Xanthosine 5-phosphate -> phosphate + xanthosine in the cytosol. 5-Nucleotidase (XMP) (EC 3.1.3.5), encoded by VK10_RS10550 or VK10_RS02275 or VK10_RS10545.
- ATP + GDP <-> ADP + GTP in the cytosol. Nucleoside-Diphosphate Kinase (ATP:GDP) (EC 2.7.4.6), encoded by VK10_RS03465.
- ATP + UDP <-> ADP + UTP in the cytosol. Nucleoside-Diphosphate Kinase (ATP:UDP) (EC 2.7.4.6), encoded by VK10_RS03465.
- ATP + Ammonium + UTP -> ADP + CTP + 2 H+ + phosphate in the cytosol. CTP Synthase (NH3) (EC 6.3.4.2), encoded by VK10_RS19535.
- Cytidine + UTP -> CMP + H+ + UDP in the cytosol. UTPcytidine 5-phosphotransferase (EC 2.7.1.48), encoded by VK10_RS01270 or VK10_RS23590.
- Reduced thioredoxin + UTP -> dUTP + H2O + Oxidized thioredoxin in the cytosol. ribonucleoside-triphosphate reductase (UTP) (EC 1.17.4.2), encoded by VK10_RS14475.
- ATP + dUDP <-> ADP + dUTP in the cytosol. Nucleoside-Diphosphate Kinase (ATP:dUDP) (EC 2.7.4.6), encoded by VK10_RS03465.
- dAMP(2-) + H2O -> 2-deoxyadenosine + phosphate in the cytosol. 5-Nucleotidase (dAMP) (EC 3.1.3.5, 3.1.3.89), encoded by VK10_RS10545 or VK10_RS10550 or VK10_RS02275.
- AMP + H2O -> Adenosine + phosphate in the cytosol. 5-Nucleotidase (AMP) (EC 3.1.3.5), encoded by VK10_RS10545 or VK10_RS02275 or VK10_RS10550.
- dGMP + H2O -> Deoxyguanosine + phosphate in the cytosol. 5-Nucleotidase (dGMP) (EC 3.1.3.5, 3.1.3.89), encoded by VK10_RS10545 or VK10_RS02275 or VK10_RS10550.
- H2O + Guanosine 3,5-bis(diphosphate) -> GDP + Diphosphate in the cytosol. guanosine-3,5-bis(diphosphate) 3-diphosphatase (EC 3.1.7.2), encoded by VK10_RS08875.
- ATP + Reduced thioredoxin -> dATP + H2O + Oxidized thioredoxin in the cytosol. ribonucleoside-triphosphate reductase (ATP) (EC 1.17.4.2), encoded by VK10_RS14475.
- GTP + Reduced thioredoxin -> dGTP + H2O + Oxidized thioredoxin in the cytosol. ribonucleoside-triphosphate reductase (GTP) (EC 1.17.4.2), encoded by VK10_RS14475.
- ATP + H+ + sulfate -> 5-adenylyl sulfate(2-) + Diphosphate in the cytosol. Sulfate Adenylyltransferase (EC 2.7.7.4), encoded by VK10_RS01920 or VK10_RS01925.
- 5-adenylyl sulfate(2-) + ATP -> ADP + H+ + Phosphoadenosine phosphosulfate in the cytosol. Adenylyl-Sulfate Kinase (EC 2.7.1.25), encoded by VK10_RS01915.
- ATP + Thymidine -> ADP + dTMP + H+ in the cytosol. Thymidine Kinase (ATP:Thymidine) (EC 2.7.1.145, 2.7.1.21), encoded by VK10_RS07660 or VK10_RS20940 or VK10_RS25495.
- ATP + UMP -> ADP + UDP in the cytosol. uridylate kinase (UMP) (EC 2.7.4.22), no gene assigned.
- Cytidine + ITP(3-) -> CMP + H+ + IDP(3-) in the cytosol. ITPcytidine 5-phosphotransferase (EC 2.7.4.14), encoded by VK10_RS06190 or VK10_RS15990.
- ATP + IDP(3-) <-> ADP + ITP(3-) in the cytosol. Nucleoside-Diphosphate Kinase (ATP:IDP) (EC 2.7.4.6), encoded by VK10_RS03465.